Fructose and mannose metabolism in unclassified Lachnospiraceae (metagenomic species pangenome msp_1991)
Subsystem of Gut microbiome atlas model msp_1991, a genome-scale metabolic model of unclassified Lachnospiraceae (metagenomic species pangenome msp_1991). It holds 3 reactions.
The model file names no subsystems; reactions are grouped by the subsystem or pathway that their identifiers have in BiGG, VMH, KEGG or MetaCyc, so a group may be only a fragment of its pathway.

1. D-Glucitol:NAD+ 2-oxidoreductase, EC 1.1.1.14, 1.1.1.15
   NAD + Sorbitol <=> NADH + H+ + D-Fructose  (cytosol)

2. ATP:D-fructose-1-phosphate 6-phosphotransferase, EC 2.7.1.56
   ATP + D-fructose-1-phosphate => ADP + D-fructose-1,6-bisphosphate  (cytosol)

3. D-Fructose 1-phosphate D-glyceraldehyde-3-phosphate-lyase, EC 4.1.2.13
   D-fructose-1-phosphate => Glycerone-phosphate + D-Glyceraldehyde  (cytosol)